Pathway: Cysteine and methionine metabolism - Suicoccus acidiformans
KEGG pathway abae00270
Organism: Suicoccus acidiformans (Prokaryotes > Bacteria > Bacilli > Suicoccus)
Derived from the reference map by orthology, which does not show that the pathway is active here.
Class: Metabolism > Amino acid metabolism

Cysteine and methionine are sulfur-containing amino acids. Cysteine is synthesized from serine through different pathways in different organism groups. In bacteria and plants, cysteine is converted from serine (via acetylserine) by transfer of hydrogen sulfide. In animals, methionine-derived homocysteine is used as sulfur source and its condensation product with serine (cystathionine) is converted to cysteine. Cysteine is metabolized to pyruvate in multiple routes. Methionine is an essential amino acid, which animals cannot synthesize. In bacteria and plants, methionine is synthesized from aspartate. S-Adenosylmethionine (SAM), synthesized from methionine and ATP, is a methyl group donor in many important transfer reactions including DNA methylation for regulation of gene expression. SAM may also be used to regenerate methionine in the methionine salvage pathway.

## Methionine biosynthesis, aspartate => homoserine => methionine (module M00017, complete in this genome)
Step 1: L-Aspartate => 4-Phospho-L-aspartate. ATP + L-Aspartate <=> ADP + 4-Phospho-L-aspartate (R00480, EC 2.7.2.4). Catalysed by aspartate kinase: CL176_10555.
Step 2: 4-Phospho-L-aspartate => L-Aspartate 4-semialdehyde. L-Aspartate 4-semialdehyde + Orthophosphate + NADP+ <=> 4-Phospho-L-aspartate + NADPH + H+ (R02291, EC 1.2.1.11). Catalysed by aspartate-semialdehyde dehydrogenase: CL176_06425.
Step 3: L-Aspartate 4-semialdehyde <=> L-Homoserine. L-Homoserine + NAD+ <=> L-Aspartate 4-semialdehyde + NADH + H+ (R01773, EC 1.1.1.3). Catalysed by homoserine dehydrogenase: CL176_10550. Alternatively: L-Homoserine + NADP+ <=> L-Aspartate 4-semialdehyde + NADPH + H+ (R01775, EC 1.1.1.3). Catalysed by homoserine dehydrogenase: CL176_10550.
Step 4: L-Homoserine <=> O-Succinyl-L-homoserine. Succinyl-CoA + L-Homoserine <=> CoA + O-Succinyl-L-homoserine (R01777, EC 2.3.1.46). Catalysed by homoserine O-succinyltransferase/O-acetyltransferase: CL176_08540.
Step 5: O-Succinyl-L-homoserine => L-Cystathionine. O-Succinyl-L-homoserine + L-Cysteine <=> L-Cystathionine + Succinate (R03260, EC 2.5.1.48). Catalysed by cystathionine gamma-synthase: CL176_00490.
Step 6: From the product of step 3: L-Homoserine => O-Phospho-L-homoserine. ATP + L-Homoserine <=> ADP + O-Phospho-L-homoserine (R01771, EC 2.7.1.39). Catalysed by homoserine kinase: CL176_10545.
Step 7: O-Phospho-L-homoserine => L-Cystathionine. Reaction R13363. No gene is listed for this step.
Step 8: L-Cystathionine => L-Homocysteine. L-Cystathionine + H2O <=> L-Homocysteine + Ammonia + Pyruvate (R01286, EC 4.4.1.13). Catalysed by cysteine-S-conjugate beta-lyase: CL176_00495.
Step 9: L-Homocysteine => L-Methionine. 5-Methyltetrahydropteroyltri-L-glutamate + L-Homocysteine <=> Tetrahydropteroyltri-L-glutamate + L-Methionine (R04405, EC 2.1.1.14). Catalysed by 5-methyltetrahydropteroyltriglutamate--homocysteine methyltransferase: CL176_00090.

## Cysteine biosynthesis, serine => cysteine (module M00021, complete in this genome)
Step 1: L-Serine <=> O-Acetyl-L-serine. L-Serine + Acetyl-CoA <=> O-Acetyl-L-serine + CoA (R00586, EC 2.3.1.30). Catalysed by serine O-acetyltransferase: CL176_11290.
Step 2: O-Acetyl-L-serine + Hydrogen sulfide => L-Cysteine. O-Acetyl-L-serine + Hydrogen sulfide <=> L-Cysteine + Acetate (R00897, EC 2.5.1.47). Catalysed by cysteine synthase: cysK (CL176_11285).

## Cysteine biosynthesis, methionine => cysteine (module M00609, partly present)
Step 1: L-Methionine => S-Adenosyl-L-methionine. Orthophosphate + Diphosphate + S-Adenosyl-L-methionine <=> ATP + L-Methionine + H2O (R00177, EC 2.5.1.6). Catalysed by S-adenosylmethionine synthetase: CL176_04310.
Step 2: S-Adenosyl-L-methionine => S-Adenosyl-L-homocysteine. Reaction R10404. No gene is listed for this step.
Step 3: S-Adenosyl-L-homocysteine => S-Ribosyl-L-homocysteine. S-Adenosyl-L-homocysteine + H2O <=> S-Ribosyl-L-homocysteine + Adenine (R00194, EC 3.2.2.9). Catalysed by adenosylhomocysteine nucleosidase: CL176_08085.
Step 4: S-Ribosyl-L-homocysteine => L-Homocysteine. S-Ribosyl-L-homocysteine <=> (S)-4,5-Dihydroxypentane-2,3-dione + L-Homocysteine (R01291, EC 4.4.1.21). Catalysed by S-ribosylhomocysteine lyase: CL176_10360.
Step 5: L-Homocysteine => L-Cystathionine. Reaction R10305. No gene is listed for this step.
Step 6: L-Cystathionine <=> L-Cysteine. Reaction R01001. No gene is listed for this step.

## Further reactions
- 5'-Methylthioadenosine => 5-Methylthio-D-ribose. 5'-Methylthioadenosine + H2O <=> Adenine + 5-Methylthio-D-ribose (R01401, EC 3.2.2.9). Catalysed by adenosylhomocysteine nucleosidase: CL176_08085.
- 5'-Methylthioadenosine => S-Methyl-5-thio-D-ribose 1-phosphate. 5'-Methylthioadenosine + Orthophosphate <=> Adenine + S-Methyl-5-thio-D-ribose 1-phosphate (R01402, EC 2.4.2.28). Catalysed by purine-nucleoside/S-methyl-5'-thioadenosine phosphorylase / adenosine deaminase: CL176_00570.
- S-Adenosyl-L-methionine => S-Adenosyl-L-homocysteine. S-Adenosyl-L-methionine + DNA cytosine <=> S-Adenosyl-L-homocysteine + 5-Methylcytosine in DNA (R04858, EC 2.1.1.37). Catalysed by DNA (cytosine-5)-methyltransferase 1: CL176_06500, CL176_10330.
- Methanethiol => L-Methionine. O-Acetyl-L-homoserine + Methanethiol <=> L-Methionine + Acetate (R00651, EC 2.5.1.49). Catalysed by O-acetylhomoserine (thiol)-lyase: CL176_08535.
- 5'-Methylthioadenosine => 5'-S-Methyl-5'-thioinosine. 5'-Methylthioadenosine + H2O <=> 5'-S-Methyl-5'-thioinosine + Ammonia (R09660, EC 3.5.4.31). Catalysed by 5-methylthioadenosine/S-adenosylhomocysteine deaminase: CL176_06785.
- S-Inosyl-L-homocysteine => S-Adenosyl-L-homocysteine. S-Adenosyl-L-homocysteine + H2O <=> S-Inosyl-L-homocysteine + Ammonia (R00193, EC 3.5.4.28). Catalysed by 5-methylthioadenosine/S-adenosylhomocysteine deaminase: CL176_06785.
- L-Homoserine => O-Acetyl-L-homoserine. Acetyl-CoA + L-Homoserine <=> CoA + O-Acetyl-L-homoserine (R01776, EC 2.3.1.31). Catalysed by homoserine O-succinyltransferase/O-acetyltransferase: CL176_08540.
- O-Acetyl-L-homoserine => L-Homocysteine. O-Acetyl-L-homoserine + Hydrogen sulfide <=> L-Homocysteine + Acetate (R01287, EC 2.5.1.49). Catalysed by O-acetylhomoserine (thiol)-lyase: CL176_08535.
- O-Acetyl-L-homoserine => L-Homocysteine. O-Acetyl-L-homoserine + Thiosulfate + Thioredoxin + H+ <=> L-Homocysteine + Sulfite + Thioredoxin disulfide + Acetate (R02026). Catalysed by cystathionine gamma-synthase: CL176_00490; O-acetylhomoserine (thiol)-lyase: CL176_08535.
- O-Acetyl-L-homoserine => L-Cystathionine. O-Acetyl-L-homoserine + L-Cysteine <=> L-Cystathionine + Acetate (R03217, EC 2.5.1.48). Catalysed by cystathionine gamma-synthase: CL176_00490.
- O-Succinyl-L-homoserine => 2-Oxobutanoate. O-Succinyl-L-homoserine + H2O <=> 2-Oxobutanoate + Succinate + Ammonia (R00999, EC 2.5.1.48). Catalysed by cystathionine gamma-synthase: CL176_00490.
- 2-Oxobutanoate <=> (S)-2-Aminobutanoate. (S)-2-Aminobutanoate + 2-Oxoglutarate <=> 2-Oxobutanoate + L-Glutamate (R10991, EC 2.6.1.42). Catalysed by branched-chain amino acid aminotransferase: CL176_02915.
- (S)-2-Aminobutanoate => gamma-L-Glutamyl-L-2-aminobutyrate. ATP + L-Glutamate + (S)-2-Aminobutanoate <=> ADP + Orthophosphate + gamma-L-Glutamyl-L-2-aminobutyrate (R10993, EC 6.3.2.2). Catalysed by glutamate---cysteine ligase: CL176_01115.
- O-Succinyl-L-homoserine => L-Homocysteine. O-Succinyl-L-homoserine + Hydrogen sulfide <=> L-Homocysteine + Succinate (R01288, EC 2.5.1.48). Catalysed by cystathionine gamma-synthase: CL176_00490.
- L-Cysteine <=> Pyruvate. L-Cysteine + H2O <=> Hydrogen sulfide + Pyruvate + Ammonia (R00782, EC 4.4.1.13). Catalysed by cysteine-S-conjugate beta-lyase: CL176_00495.
- 3-Sulfino-L-alanine => 3-Sulfinylpyruvate. 3-Sulfino-L-alanine + 2-Oxoglutarate <=> 3-Sulfinylpyruvate + L-Glutamate (R02619, EC 2.6.1.1). Catalysed by aspartate aminotransferase: CL176_10145.
- Mercaptopyruvate => 3-Mercaptolactate. 3-Mercaptolactate + NAD+ <=> Mercaptopyruvate + NADH + H+ (R03104, EC 1.1.1.27). Catalysed by L-lactate dehydrogenase: CL176_10900, CL176_00310.
- L-Cysteine <=> Mercaptopyruvate. L-Cysteine + 2-Oxoglutarate <=> Mercaptopyruvate + Glutamate (R00896, EC 2.6.1.1). Catalysed by aspartate aminotransferase: CL176_10145.
- L-Cysteate <=> 3-Sulfopyruvate. L-Cysteate + 2-Oxoglutarate <=> 3-Sulfopyruvate + L-Glutamate (R02433, EC 2.6.1.1). Catalysed by aspartate aminotransferase: CL176_10145.
- L-Cystine => Thiocysteine. L-Cystine + H2O <=> Pyruvate + Ammonia + Thiocysteine (R02408, EC 4.4.1.13). Catalysed by cysteine-S-conjugate beta-lyase: CL176_00495.
- O-Phospho-L-serine <=> 3-Phosphonooxypyruvate. O-Phospho-L-serine + 2-Oxoglutarate <=> 3-Phosphonooxypyruvate + L-Glutamate (R04173, EC 2.6.1.52). Catalysed by phosphoserine aminotransferase: CL176_10605.
- 3-Phosphonooxypyruvate <=> 3-Phospho-D-glycerate. 3-Phospho-D-glycerate + NAD+ <=> 3-Phosphonooxypyruvate + NADH + H+ (R01513, EC 1.1.1.95). Catalysed by D-3-phosphoglycerate dehydrogenase / 2-oxoglutarate reductase: CL176_10610.
- O-Phospho-L-serine => L-Cysteine. O-Phospho-L-serine + Hydrogen sulfide <=> L-Cysteine + Orthophosphate (R07274, EC 2.5.1.47). Catalysed by cysteine synthase: cysK.

## Modules complete in this genome
- Cysteine biosynthesis, serine => cysteine (M00021)
- Methionine biosynthesis, aspartate => homoserine => methionine (M00017)
